Organism: Nitrosomonas aestuarii. Proteins placed by automatic annotation (unreviewed entries).

Sub-pathway: L-glutamate from L-proline
Step 2 of 2: L-glutamate gamma-semialdehyde dehydrogenase (EC 1.2.1.88); proline dehydrogenase (EC 1.5.5.2). Genes: SAMN05216302_102334 (A0A1I4DYL6)
  L-glutamate 5-semialdehyde + NAD(+) + H2O = L-glutamate + NADH + 2 H(+) [RHEA:30235]
  L-proline + a quinone = (S)-1-pyrroline-5-carboxylate + a quinol + H(+) [RHEA:23784]

Pathway: L-proline degradation into L-glutamate (amino-acid degradation) in Nitrosomonas aestuarii.
